A KEGG organism pathway
Organism: Clostridium botulinum B1 Okra (Prokaryotes > Bacteria > Clostridia > Clostridium)
The steps and any description are KEGG's general ones. This genome's genes are matched to them by orthology.

## Genes
rpoB (CLD_1016): DNA-directed RNA polymerase, beta subunit [K03043; EC 2.7.7.6]
rpoC (CLD_1017): DNA-directed RNA polymerase, beta' subunit [K03046; EC 2.7.7.6]
rpoA (CLD_1053): DNA-directed RNA polymerase, alpha subunit [K03040; EC 2.7.7.6]
CLD_A0078: dna-directed rna polymerase alpha chain (rnap alphasubunit) (transcriptase alpha chain) (rna polymerase subunit alpha) [K03040; EC 2.7.7.6]
rpoZ (CLD_2124): DNA-directed RNA polymerase, omega subunit [K03060; EC 2.7.7.6]

The pathway described above: RNA polymerase - Clostridium botulinum B1 Okra
KEGG pathway cbb03020
Class: Genetic Information Processing > Transcription
